EMBL GEMs Marinospirillum minutulum DSM 6287: Membrane Lipid Metabolism
Organism: Marinospirillum minutulum DSM 6287
43 reactions and 26 genes.
The model file names no subsystems; reactions are grouped by the subsystem or pathway that their identifiers have in BiGG, VMH, KEGG or MetaCyc, so a group may be only a fragment of its pathway.

reaction | equation | compartment | EC | gene rule | PMID
ACOAD1f: Acyl-CoA dehydrogenase (butanoyl-CoA) | Butanoyl-CoA + FAD ⇌ Crotonoyl-CoA + FADH2 | cytosol | 1.3.99.3 | WP_027847649.1 or WP_027847655.1 or WP_027848462.1 | -
ECOAH1: 3-hydroxyacyl-CoA dehydratase (3-hydroxybutanoyl-CoA) | (S)-3-Hydroxybutanoyl-CoA ⇌ Crotonoyl-CoA + H2O | cytosol | 4.2.1.55 | WP_027848463.1 or WP_027848927.1 or WP_027848947.1 or WP_027849624.1 or WP_051168352.1 | -
ACOAD2f: Acyl-CoA dehydrogenase (hexanoyl-CoA) | FAD + Hexanoyl-CoA (n-C6:0CoA) ⇌ FADH2 + Trans-Hex-2-enoyl-CoA | cytosol | 1.3.99.3 | WP_027847649.1 or WP_027847655.1 or WP_027848462.1 | -
ECOAH2: 3-hydroxyacyl-CoA dehydratase (3-hydroxyhexanoyl-CoA) | (S)-3-Hydroxyhexanoyl-CoA ⇌ H2O + Trans-Hex-2-enoyl-CoA | cytosol | 4.2.1.74 | WP_027848463.1 or WP_027848927.1 or WP_027848947.1 or WP_027849624.1 or WP_051168352.1 | -
ACOAD3f: Acyl-CoA dehydrogenase (octanoyl-CoA) | FAD + Octanoyl-CoA (n-C8:0CoA) ⇌ FADH2 + Trans-Oct-2-enoyl-CoA | cytosol | 1.3.99.3 | WP_027847649.1 or WP_027847655.1 or WP_027848462.1 | -
ECOAH3: 3-hydroxyacyl-CoA dehydratase (3-hydroxyoctanoyl-CoA) | (S)-3-Hydroxyoctanoyl-CoA ⇌ H2O + Trans-Oct-2-enoyl-CoA | cytosol | 4.2.1.74 | WP_027848463.1 or WP_027848927.1 or WP_027848947.1 or WP_027849624.1 or WP_051168352.1 | -
ACOAD5f: Acyl-CoA dehydrogenase (dodecanoyl-CoA) | Dodecanoyl-CoA (n-C12:0CoA) + FAD → Trans-Dodec-2-enoyl-CoA + FADH2 | cytosol | 1.3.99.3 | WP_027847649.1 or WP_027847655.1 or WP_027848462.1 | -
ECOAH5: 3-hydroxyacyl-CoA dehydratase (3-hydroxydodecanoyl-CoA) | (S)-3-Hydroxydodecanoyl-CoA ⇌ Trans-Dodec-2-enoyl-CoA + H2O | cytosol | 4.2.1.74 | WP_027848463.1 or WP_027848927.1 or WP_027848947.1 or WP_027849624.1 or WP_051168352.1 | -
ACOAD6f: Acyl-CoA dehydrogenase (tetradecanoyl-CoA) | FAD + Tetradecanoyl-CoA (n-C14:0CoA) ⇌ FADH2 + Trans-Tetradec-2-enoyl-CoA | cytosol | 1.3.99.3 | WP_027847649.1 or WP_027847655.1 or WP_027848462.1 | -
CTECOAI6: 3-cis-2-trans-enoyl-CoA isomerase | Tetradecenoyl-CoA (n-C14:1CoA) ⇌ Trans-Tetradec-2-enoyl-CoA | cytosol | 5.3.3.8 | WP_027848463.1 or WP_027848947.1 or WP_051168352.1 or WP_084482680.1 | -
ECOAH6: 3-hydroxyacyl-CoA dehydratase (3-hydroxytetradecanoyl-CoA) | (S)-3-Hydroxytetradecanoyl-CoA ⇌ H2O + Trans-Tetradec-2-enoyl-CoA | cytosol | 4.2.1.74 | WP_027848463.1 or WP_027848927.1 or WP_027848947.1 or WP_027849624.1 or WP_051168352.1 | -
ACOAD8f: Acyl-CoA dehydrogenase (octadecanoyl-CoA) | FAD + Stearoyl-CoA (n-C18:0CoA) ⇌ FADH2 + Trans-Octadec-2-enoyl-CoA | cytosol | - | WP_027847649.1 or WP_027847655.1 or WP_027848462.1 | -
CTECOAI8: 3-cis-2-trans-enoyl-CoA isomerase | Octadecenoyl-CoA (n-C18:1CoA) ⇌ Trans-Octadec-2-enoyl-CoA | cytosol | 5.3.3.8 | WP_027848463.1 or WP_027848947.1 or WP_051168352.1 or WP_084482680.1 | -
ECOAH8: 3-hydroxyacyl-CoA dehydratase (3-hydroxyoctadecanoyl-CoA) | (S)-3-Hydroxyoctadecanoyl-CoA ⇌ H2O + Trans-Octadec-2-enoyl-CoA | cytosol | 4.2.1.134 | WP_027848463.1 or WP_027848947.1 or WP_051168352.1 | -
CTECOAI7: 3-cis-2-trans-enoyl-CoA isomerase | Hexadecenoyl-CoA (n-C16:1CoA) ⇌ Trans-Hexadec-2-enoyl-CoA | cytosol | 5.3.3.8 | WP_027848463.1 or WP_027848947.1 or WP_051168352.1 or WP_084482680.1 | -
ACOAD7f: Acyl-CoA dehydrogenase (hexadecanoyl-CoA) | FAD + Palmitoyl-CoA (n-C16:0CoA) ⇌ FADH2 + Trans-Hexadec-2-enoyl-CoA | cytosol | 1.3.99.3 | WP_027847649.1 or WP_027847655.1 or WP_027848462.1 | -
ECOAH7: 3-hydroxyacyl-CoA dehydratase (3-hydroxyhexadecanoyl-CoA) | (S)-3-Hydroxyhexadecanoyl-CoA ⇌ H2O + Trans-Hexadec-2-enoyl-CoA | cytosol | 4.2.1.74 | WP_027848463.1 or WP_027848927.1 or WP_027848947.1 or WP_027849624.1 or WP_051168352.1 | -
ECOAH4: 3-hydroxyacyl-CoA dehydratase (3-hydroxydecanoyl-CoA) | (S)-3-Hydroxydecanoyl-CoA ⇌ Trans-Dec-2-enoyl-CoA + H2O | cytosol | 4.2.1.74 | WP_027848463.1 or WP_027848927.1 or WP_027848947.1 or WP_027849624.1 or WP_051168352.1 | -
ACOAD4f: Acyl-CoA dehydrogenase (decanoyl-CoA) | Decanoyl-CoA (n-C10:0CoA) + FAD ⇌ Trans-Dec-2-enoyl-CoA + FADH2 | cytosol | 1.3.99.3 | WP_027847649.1 or WP_027847655.1 or WP_027848462.1 | -
HACD1i: 3-hydroxyacyl-CoA dehydrogenase (acetoacetyl-CoA) | (S)-3-Hydroxybutanoyl-CoA + NAD+ → Acetoacetyl-CoA + H+ + NADH | cytosol | 1.1.1.35 | WP_027847656.1 or WP_027849624.1 or WP_084482680.1 | -
ACACT1r: Acetyl-CoA C-acetyltransferase | 2 Acetyl-CoA ⇌ Acetoacetyl-CoA + CoA | cytosol | 2.3.1.9 | WP_027848031.1 or WP_027848934.1 or WP_027849082.1 or WP_027849625.1 | -
KAT1: 3-ketoacyl-CoA thiolase | Acetoacetyl-CoA + CoA → 2 Acetyl-CoA | cytosol | 2.3.1.9 | WP_027847659.1 or WP_027849625.1 | -
ACACT2r: Acetyl-CoA C-acyltransferase (butanoyl-CoA) (r) | Acetyl-CoA + Butanoyl-CoA ⇌ 3-Oxohexanoyl-CoA + CoA | cytosol | 2.3.1.9 | WP_027848031.1 or WP_027849625.1 | -
ACACT3r: Acetyl-CoA C-acyltransferase (hexanoyl-CoA) (r) | Acetyl-CoA + Hexanoyl-CoA (n-C6:0CoA) ⇌ 3-Oxooctanoyl-CoA + CoA | cytosol | 2.3.1.9 | WP_027848031.1 or WP_027849625.1 | -
ACACT4r: Acetyl-CoA C-acyltransferase (octanoyl-CoA) (r) | Acetyl-CoA + Octanoyl-CoA (n-C8:0CoA) ⇌ 3-Oxodecanoyl-CoA + CoA | cytosol | 2.3.1.9 | WP_027848031.1 or WP_027849625.1 | -
ACACT6r: Acetyl-CoA C-acyltransferase (dodecanoyl-CoA) (r) | Acetyl-CoA + Dodecanoyl-CoA (n-C12:0CoA) ⇌ 3-Oxotetradecanoyl-CoA + CoA | cytosol | 2.3.1.9 | WP_027848031.1 or WP_027849625.1 | -
ACACT7r: Acetyl-CoA C-acyltransferase (tetradecanoyl-CoA) (r) | Acetyl-CoA + Tetradecanoyl-CoA (n-C14:0CoA) ⇌ 3-Oxohexadecanoyl-CoA + CoA | cytosol | 2.3.1.9 | WP_027848031.1 or WP_027849625.1 | -
ACACT8r: Acetyl-CoA acyltransferase (hexadecanoyl-CoA), (r) | 3-Oxooctadecanoyl-CoA + CoA ⇌ Acetyl-CoA + Palmitoyl-CoA (n-C16:0CoA) | cytosol | - | WP_027848031.1 or WP_027849625.1 | -
ACCOAC: Acetyl-CoA carboxylase | Acetyl-CoA + ATP + Bicarbonate → ADP + H+ + Malonyl-CoA + Phosphate | cytosol | 6.4.1.2 | WP_027847635.1 and WP_027847636.1 and WP_027847983.1 and WP_036217761.1 | -
MCOATA: Malonyl-CoA-ACP transacylase | Acyl carrier protein + Malonyl-CoA ⇌ CoA + Malonyl-[acyl-carrier protein] | cytosol | 2.3.1.86 | WP_027849770.1 or (WP_027849770.1 and WP_027849772.1) | -
KAS14: Beta-ketoacyl-ACP synthase | Acetyl-ACP + H+ + Malonyl-[acyl-carrier protein] → Acyl carrier protein + Acetoacetyl-ACP + CO2 | cytosol | 2.3.1.86 | WP_027847530.1 or WP_027848294.1 or WP_027848971.1 or WP_027849773.1 | -
ACOATA: Acetyl-CoA ACP transacylase | Acyl carrier protein + Acetyl-CoA ⇌ Acetyl-ACP + CoA | cytosol | 2.3.1.86 | WP_027847530.1 or WP_027848294.1 or WP_027848971.1 or (WP_027847530.1 and WP_027849772.1) | -
KAS15: Beta-ketoacyl-ACP synthase (2) | Acetyl-CoA + H+ + Malonyl-[acyl-carrier protein] → Acetoacetyl-ACP + CO2 + CoA | cytosol | 2.3.1.180 | WP_027847530.1 | -
KAS16: 3-hydroxy-myristoyl-ACP synthesis | Dodecanoyl-ACP (n-C12:0ACP) + 2 H+ + Malonyl-[acyl-carrier protein] + NADPH → (R)-3-Hydroxytetradecanoyl-[acyl-carrier protein] + Acyl carrier protein + CO2 + NADP+ | cytosol | - | WP_027848797.1 and WP_027849773.1 | -
MACPD: Malonyl-ACP decarboxylase | H+ + Malonyl-[acyl-carrier protein] → Acetyl-ACP + CO2 | cytosol | 4.1.1.87 | WP_027847530.1 or WP_027848294.1 | -
HACD2i: 3-hydroxyacyl-CoA dehydrogenase (3-oxohexanoyl-CoA) | (S)-3-Hydroxyhexanoyl-CoA + NAD+ → 3-Oxohexanoyl-CoA + H+ + NADH | cytosol | 1.1.1.35 | WP_027847656.1 or WP_027849624.1 or WP_084482680.1 | -
HACD3i: 3-hydroxyacyl-CoA dehydrogenase (3-oxooctanoyl-CoA) | (S)-3-Hydroxyoctanoyl-CoA + NAD+ → 3-Oxooctanoyl-CoA + H+ + NADH | cytosol | 1.1.1.35 | WP_027847656.1 or WP_027849624.1 or WP_084482680.1 | -
HACD4i: 3-hydroxyacyl-CoA dehydrogenase (3-oxodecanoyl-CoA) | (S)-3-Hydroxydecanoyl-CoA + NAD+ → 3-Oxodecanoyl-CoA + H+ + NADH | cytosol | 1.1.1.35 | WP_027847656.1 or WP_027849624.1 or WP_084482680.1 | -
HACD5i: 3-hydroxyacyl-CoA dehydrogenase (3-oxododecanoyl-CoA) | (S)-3-Hydroxydodecanoyl-CoA + NAD+ → 3-Oxododecanoyl-CoA + H+ + NADH | cytosol | 1.1.1.35 | WP_027847656.1 or WP_027849624.1 or WP_084482680.1 | -
ACACT5r: Acetyl-CoA C-acyltransferase (decanoyl-CoA) (r) | 3-Oxododecanoyl-CoA + CoA → Acetyl-CoA + Decanoyl-CoA (n-C10:0CoA) | cytosol | 2.3.1.9 | WP_027848031.1 or WP_027849625.1 | -
HACD6i: 3-hydroxyacyl-CoA dehydrogenase (3-oxotetradecanoyl-CoA) | (S)-3-Hydroxytetradecanoyl-CoA + NAD+ → 3-Oxotetradecanoyl-CoA + H+ + NADH | cytosol | 1.1.1.35 | WP_027847656.1 or WP_027849624.1 or WP_084482680.1 | -
HACD7i: 3-hydroxyacyl-CoA dehydrogenase (3-oxohexadecanoyl-CoA) | (S)-3-Hydroxyhexadecanoyl-CoA + NAD+ → 3-Oxohexadecanoyl-CoA + H+ + NADH | cytosol | 1.1.1.35 | WP_027847656.1 or WP_027849624.1 or WP_084482680.1 | -
HACD8i: 3-hydroxyacyl-CoA dehydrogenase (3-oxooctadecanoyl-CoA) | (S)-3-Hydroxyoctadecanoyl-CoA + NAD+ → 3-Oxooctadecanoyl-CoA + H+ + NADH | cytosol | 1.1.1.35 | WP_084482680.1 | -